Organism: Janibacter hoylei PVAS-1. Proteins placed by automatic annotation (unreviewed entries).

Sub-pathway: L-kynurenine from L-tryptophan
Step 1 of 2: tryptophan 2,3-dioxygenase (EC 1.13.11.11). Genes: kynA (CWN80_03120, K1E4W8)
  L-tryptophan + O2 = N-formyl-L-kynurenine [RHEA:24536]

Pathway: L-tryptophan degradation via kynurenine pathway (amino-acid degradation) in Janibacter hoylei PVAS-1.
